EMBL GEMs Virgibacillus necropolis LMG 19488: Butanoate metabolism
Organism: Virgibacillus necropolis LMG 19488
4 reactions and 5 genes.
The model file names no subsystems; reactions are grouped by the subsystem or pathway that their identifiers have in BiGG, VMH, KEGG or MetaCyc, so a group may be only a fragment of its pathway.

reaction | equation | compartment | EC | gene rule | PMID
R R  butanediol dehydrogenase | NAD+ + R R 2 3 Butanediol <=> H+ + NADH + R Acetoin | cytosol | 1.1.1.4 | WP_089531063.1 | -
Butyrate kinase | ATP + Butyrate (n-C4:0) => ADP + Butanoyl phosphate | cytosol | 2.7.2.7 | WP_089532172.1 | -
Phosphate butyryltransferase | Butanoyl-CoA + Phosphate <=> CoA + Butanoyl phosphate | cytosol | 2.3.1.19 | WP_089530591.1 or WP_089532170.1 | -
HCO3 equilibration reaction | CO2 + H2O <=> H+ + Bicarbonate | cytosol | 4.2.1.1 | WP_089533965.1 (can also be spontaneous) | -